Synthesis of DNA

Organism: Erythranthe guttata
Source: Plant Reactome R-MGU-9675868; GO: DNA replication (GO:0006260)

Inferred computationally, by protein orthology, from the curated rice pathway; names of forms and residue numbers follow that pathway's proteins.

Parent pathway: S phase
Contains the pathways:
- DNA replication Initiation (followed by: DNA strand Elongation)
- DNA strand Elongation (followed by: Maturation)
- Maturation

Members (sub-pathways included) (23): Migut.A00558.1, Migut.A00936.1, Migut.B00967.1, Migut.C01109.1, Migut.D02143.1, Migut.D02372.1, Migut.D02375.1, Migut.E01506.1, Migut.H00422.1, Migut.H00864.1, Migut.H01371.1, Migut.J00416.1, Migut.J01024.1, Migut.J01540.1, Migut.J01839.1, Migut.K00044.1, Migut.K00660.1, Migut.L00248.1, Migut.L01788.1, Migut.N00980.1, Migut.N01267.1, Migut.N01268.1, Migut.O00855.1